Organism: Digitaria exilis
Source: MapMan bin assignment (PLAZA 5.0)

MuvB/DREAM regulatory complexes (26):
Dexi1A01G0016240, Dexi1B01G0015140, Dexi2A01G0025190, Dexi2B01G0023700, Dexi3A01G0003570, Dexi3A01G0030380, Dexi3B01G0003590, Dexi3B01G0031680, Dexi4A01G0013910, Dexi4B01G0013960, Dexi5A01G0023290, Dexi5A01G0027710, Dexi5B01G0023560, Dexi5B01G0027900, Dexi7A01G0000200, Dexi7A01G0006110, Dexi7B01G0000920, Dexi7B01G0007000, Dexi9A01G0006130, Dexi9A01G0022360, Dexi9A01G0027980, Dexi9A01G0046910, Dexi9B01G0021820, Dexi9B01G0026880, Dexi9B01G0046180,
DexiUA01G0018210

Key regulator (4):
Dexi6A01G0019770, Dexi6B01G0018790, Dexi8A01G0011330, Dexi8B01G0010340

Transcription factor (4):
Dexi1A01G0026930, Dexi1B01G0025780, Dexi4A01G0009970, Dexi4B01G0010320

Regulatory kinase (2):
Dexi1A01G0003260, Dexi1B01G0003360

Regulatory factor (4):
Dexi3A01G0034570, Dexi9A01G0015900, Dexi9B01G0012500, Dexi3B01G0036320

Regulatory helicase (1):
Dexi5B01G0019130

MapMan bin: Cell cycle organisation > cell cycle control > regulation
Identifier: 13.1.2
Parent bin: Cell cycle organisation > cell cycle control
Child terms with annotated genes: Cell cycle organisation > cell cycle control > regulation > MuvB/DREAM regulatory complexes (26); Cell cycle organisation > cell cycle control > regulation > key regulator (RBR) (4); Cell cycle organisation > cell cycle control > regulation > transcription factor (DEL) (4); Cell cycle organisation > cell cycle control > regulation > regulatory kinase (WEE1) (2); Cell cycle organisation > cell cycle control > regulation > regulatory factor (FBL17) (4); Cell cycle organisation > cell cycle control > regulation > regulatory helicase (RTEL) (1)
